Pathway: Selenocompound metabolism - Marinobacter nanhaiticus
KEGG pathway mnk00450
Organism: Marinobacter nanhaiticus (Prokaryotes > Bacteria > other Gammaproteobacteria > Marinobacter)
Projected from a reference pathway through KEGG orthologs, so not all of it need apply to this organism.
Only part of this genome's gene assignments is listed here.
Class: Metabolism > Metabolism of other amino acids

Reactions:
- Selenate => Adenylyl selenate. ATP + Selenate <=> Diphosphate + Adenylyl selenate (R04929, EC 2.7.7.4). Catalysed by sulfate adenylyltransferase subunit 1: cysN (RE428_17300); sulfate adenylyltransferase subunit 2: cysD (RE428_17310).
- Selenohomocysteine => L-Selenomethionine. Selenohomocysteine + 5-Methyltetrahydropteroyltri-L-glutamate <=> L-Selenomethionine + Tetrahydropteroyltri-L-glutamate (R09365, EC 2.1.1.13). Catalysed by 5-methyltetrahydrofolate--homocysteine methyltransferase: metH (RE428_25870).
- L-Selenomethionine => Selenomethionyl-tRNA(Met). ATP + L-Selenomethionine + tRNA(Met) <=> AMP + Diphosphate + Selenomethionyl-tRNA(Met) (R04773, EC 6.1.1.10). Catalysed by methionyl-tRNA synthetase: metG (RE428_28760).
- Selenite => Hydrogen selenide. Hydrogen selenide + 3 NADP+ + 3 H2O <=> Selenite + 3 NADPH + 5 H+ (R03596, EC 1.8.1.9). Catalysed by thioredoxin reductase (NADPH): trxB (RE428_21310).
- Methylselenic acid => Methaneselenol. 2 NADPH + 2 H+ + Methylselenic acid <=> 2 NADP+ + 2 H2O + Methaneselenol (R09372, EC 1.8.1.9). Catalysed by thioredoxin reductase (NADPH): trxB.
